Organism: Paraburkholderia bannensis. Proteins placed by automatic annotation (unreviewed entries).

Sub-pathway: chorismate from D-erythrose 4-phosphate and phosphoenolpyruvate
Step 1 of 7: 3-deoxy-7-phosphoheptulonate synthase (EC 2.5.1.54). Genes: F4827_002443 (A0A7W9TXN0), F4827_002753 (A0A7W9WR80)
  D-erythrose 4-phosphate + phosphoenolpyruvate + H2O = 7-phospho-2-dehydro-3-deoxy-D-arabino-heptonate + phosphate [RHEA:14717]
Step 2 of 7: 3-dehydroquinate synthase (EC 4.2.3.4). Genes: aroB (F4827_005344, A0A7W9WVL8)
  7-phospho-2-dehydro-3-deoxy-D-arabino-heptonate = 3-dehydroquinate + phosphate [RHEA:21968]
Step 3 of 7: 3-dehydroquinate dehydratase (EC 4.2.1.10). Genes: aroQ (F4827_003286, A0A7W9TZ82), aroQ (F4827_004734, A0A7W9U0P0), aroQ (F4827_006226, A0A7W9U3G8)
  3-dehydroquinate = 3-dehydroshikimate + H2O [RHEA:21096]
Step 4 of 7: shikimate dehydrogenase (NADP(+)) (EC 1.1.1.25). Genes: aroE (F4827_003285, A0A7W9TZY8), aroE (F4827_004733, A0A7W9U0L2), aroE (F4827_006232, A0A7W9U3K7), F4827_006711 (A0A7W9U4E4)
  shikimate + NADP(+) = 3-dehydroshikimate + NADPH + H(+) [RHEA:17737]
Step 5 of 7: shikimate kinase (EC 2.7.1.71). Genes: aroK (F4827_001628, A0A7W9TWQ1), aroK (F4827_005345, A0A7W9WW30)
  shikimate + ATP = 3-phosphoshikimate + ADP + H(+) [RHEA:13121]
Step 6 of 7: 3-phosphoshikimate 1-carboxyvinyltransferase (EC 2.5.1.19). Genes: aroA (F4827_000208, A0A7W9TSS1)
  3-phosphoshikimate + phosphoenolpyruvate = 5-O-(1-carboxyvinyl)-3-phosphoshikimate + phosphate [RHEA:21256]
Step 7 of 7: chorismate synthase (EC 4.2.3.5). Genes: aroC (F4827_006163, A0A7W9U3D4)
  5-O-(1-carboxyvinyl)-3-phosphoshikimate = chorismate + phosphate [RHEA:21020]

Pathway: chorismate biosynthesis (metabolic intermediate biosynthesis) in Paraburkholderia bannensis.
